indole-3-acetate inactivation VIII

Organism: Manihot esculenta
Source: CassavaCyc enzyme list, placed on PMN pathways by enzyme name (computationally predicted pathway/genome database)

Identifier: PWY-6219
Synonyms: IAA-amino acid conjugate biosynthesis; indole-3-acetyl-amino acid conjugate biosynthesis; IAA-amide conjugate biosynthesis
Pathway class: Indole-3-acetate Inactivation
Evidence in the reference record: experimental
References: PMID 15659623

Summary (from the reference record of this pathway):
Indole-3-acetic acid (IAA), a prevalent form of auxin, is an important phytohormone that affects many aspects of plant development throughout the whole plant life cycle. IAA also plays a crucial role in allowing plants to respond to the biotic and abiotic stimuli they encounter [PMID 15749753]. IAA is subject to a number of biochemical modifications that regulate its activity and allow plants to fine tune their levels of active auxin [PMID 15749753]. IAA can be conjugated to a number of amino acids through the activity of enzymes with structural similarity to the firefly luciferase family of adenylate forming enzymes [PMID 15659623]. Some of these amino acid modifications can be reversed through the activity of amido hydrolases [PMID 7792259, 10072397], suggesting that some compounds, such as IAA-alanine and IAA-leucine, are storage forms of auxin that can be metabolized to contribute to the pool of free auxin [PMID 15659623]. Other IAA-amino acid conjugates, such as IAA-aspartate, are targeted for further breakdown ([PMID 9733548] (see indole-3-acetate degradation IV) and act as intermediates in IAA catabolic pathways. Given the importance of auxin homeostatic maintenance, the transcripts encoding several IAA-amido synthetases are up-regulated in response to applications of free auxin (rev in [PMID 15659623]). Together with an array of other IAA-based modification pathways (see superpathway of indole-3-acetate conjugate biosynthesis), IAA-amino acid conjugation appears to play a vital role in regulating the active levels of a potent phytohormone.

Reaction steps:
1. (indol-3-yl)acetate + L-phenylalanine + ATP => H+ + indole-3-acetyl-phenylalanine + AMP + diphosphate (EC 6.3; RXN-9084)
   enzyme: indole-3-acetyl-phenylalanine synthetase, encoded by Manes.08G100100, Manes.12G109200, Manes.12G109300, Manes.03G119800, Manes.13G116000, Manes.01G216800, Manes.07G066200, Manes.15G080300
2. (indol-3-yl)acetate + L-valine + ATP => H+ + indole-3-acetyl-valine + AMP + diphosphate (EC 6.3; RXN-9083)
   enzyme: indole-3-acetyl-valine synthetase, encoded by Manes.12G109200, Manes.12G109300, Manes.03G119800, Manes.13G116000, Manes.07G066200, Manes.15G080300
3. (indol-3-yl)acetate + L-glutamine + ATP => H+ + indole-3-acetyl-glutamine + AMP + diphosphate (EC 6.3; RXN-2948)
   enzyme: indole-3-acetyl-glutamine synthetase, encoded by Manes.08G100100, Manes.03G119800, Manes.01G216800, Manes.15G080300
   follows step 1
4. (indol-3-yl)acetate + L-glutamate + ATP => H+ + indole-3-acetyl-glutamate + AMP + diphosphate (EC 6.3; RXN-2947)
   enzyme: indole-3-acetyl-glutamate synthetase, encoded by Manes.08G100100, Manes.12G109200, Manes.12G109300, Manes.03G119800, Manes.13G116000, Manes.01G216800, Manes.07G066200, Manes.15G080300
   follows step 1, 2
5. (indol-3-yl)acetate + L-aspartate + ATP => H+ + indole-3-acetyl-L-aspartate + AMP + diphosphate (EC 6.3; RXN-2946)
   enzyme: indole-3-acetyl-aspartate synthetase, encoded by Manes.08G100100, Manes.12G109200, Manes.12G109300, Manes.03G119800, Manes.13G116000, Manes.01G216800, Manes.07G066200, Manes.15G080300
   follows step 1, 2, 3
6. (indol-3-yl)acetate + L-alanine + ATP => H+ + indole-3-acetyl-L-alanine + AMP + diphosphate (EC 6.3; RXN-2944)
   enzyme: indole-3-acetyl-alanine synthetase, encoded by Manes.08G100100, Manes.03G119800, Manes.01G216800, Manes.15G080300
   follows step 1, 2, 3, 4
7. (indol-3-yl)acetate + L-leucine + ATP => H+ + indole-3-acetyl-L-leucine + diphosphate + AMP (EC 6.3; RXN-2945)
   no enzyme is linked to this step in the database
   follows step 1, 2, 3, 4, 5

Genes (8): Manes.08G100100, Manes.12G109200, Manes.12G109300, Manes.03G119800, Manes.13G116000, Manes.01G216800, Manes.07G066200, Manes.15G080300
